L-phenylalanine degradation in Salinimonas marina

Class: Amino-acid degradation. Proteins placed by automatic annotation (unreviewed entries).

Sub-pathway: acetoacetate and fumarate from L-phenylalanine
Step 1 of 6: phenylalanine 4-monooxygenase (EC 1.14.16.1). Genes: IT774_12085 (A0A7S9DVU0)
  (6R)-L-erythro-5,6,7,8-tetrahydrobiopterin + L-phenylalanine + O2 = (4aS,6R)-4a-hydroxy-L-erythro-5,6,7,8-tetrahydrobiopterin + L-tyrosine [RHEA:20273]
